Organism: Pigmentiphaga litoralis. Proteins placed by automatic annotation (unreviewed entries).

Member: glycerol-3-phosphate dehydrogenase [NAD(P)(+)] (EC 1.1.1.94); glycerol-3-phosphate dehydrogenase (NAD(+)) (EC 1.1.1.8). Genes: gpsA (FHW18_000919, A0A7Y9IRG2)
  sn-glycerol 3-phosphate + NAD(+) = dihydroxyacetone phosphate + NADH + H(+) [RHEA:11092]
  sn-glycerol 3-phosphate + NADP(+) = dihydroxyacetone phosphate + NADPH + H(+) [RHEA:11096]

Pathway: glycerophospholipid metabolism (membrane lipid metabolism) in Pigmentiphaga litoralis.
